Pathway: Fatty acid degradation - Comamonas endophytica
KEGG pathway cenp00071
Organism: Comamonas endophytica (Prokaryotes > Bacteria > Betaproteobacteria > Comamonas)
Projected from a reference pathway through KEGG orthologs, so not all of it need apply to this organism.
Class: Metabolism > Lipid metabolism

beta-Oxidation (module M00087, complete in this genome):
Step 1: Palmitoyl-CoA => trans-Hexadec-2-enoyl-CoA. Palmitoyl-CoA + FAD <=> trans-Hexadec-2-enoyl-CoA + FADH2 (R01279, EC 1.3.8.7). Catalysed by acyl-CoA dehydrogenase: M9799_16130, M9799_18230, M9799_18325, M9799_18780.
Step 2: trans-Hexadec-2-enoyl-CoA <=> (S)-3-Hydroxyhexadecanoyl-CoA. (S)-3-Hydroxyhexadecanoyl-CoA <=> trans-Hexadec-2-enoyl-CoA + H2O (R04738, EC 4.2.1.17). Catalysed by enoyl-CoA hydratase: M9799_11040.
Step 3: (S)-3-Hydroxyhexadecanoyl-CoA <=> 3-Oxopalmitoyl-CoA. (S)-3-Hydroxyhexadecanoyl-CoA + NAD+ <=> 3-Oxopalmitoyl-CoA + NADH + H+ (R04737, EC 1.1.1.35). Catalysed by 3-hydroxyacyl-CoA dehydrogenase: M9799_10440, M9799_15440, M9799_17705.
Step 4: 3-Oxopalmitoyl-CoA <=> Tetradecanoyl-CoA + Acetyl-CoA. Tetradecanoyl-CoA + Acetyl-CoA <=> CoA + 3-Oxopalmitoyl-CoA (R03991, EC 2.3.1.16). Catalysed by acetyl-CoA acyltransferase: M9799_10445, M9799_15445, M9799_17700.
Step 5: Tetradecanoyl-CoA => trans-Tetradec-2-enoyl-CoA. Tetradecanoyl-CoA + FAD <=> trans-Tetradec-2-enoyl-CoA + FADH2 (R03990, EC 1.3.8.7). Catalysed by acyl-CoA dehydrogenase: M9799_16130, M9799_18230, M9799_18325, M9799_18780.
Step 6: trans-Tetradec-2-enoyl-CoA <=> (S)-3-Hydroxytetradecanoyl-CoA. (S)-3-Hydroxytetradecanoyl-CoA <=> trans-Tetradec-2-enoyl-CoA + H2O (R04740, EC 4.2.1.17). Catalysed by enoyl-CoA hydratase: M9799_11040.
Step 7: (S)-3-Hydroxytetradecanoyl-CoA <=> 3-Oxotetradecanoyl-CoA. (S)-3-Hydroxytetradecanoyl-CoA + NAD+ <=> 3-Oxotetradecanoyl-CoA + NADH (R04739, EC 1.1.1.35). Catalysed by 3-hydroxyacyl-CoA dehydrogenase: M9799_10440, M9799_15440, M9799_17705.
Step 8: 3-Oxotetradecanoyl-CoA <=> Lauroyl-CoA + Acetyl-CoA. Lauroyl-CoA + Acetyl-CoA <=> CoA + 3-Oxotetradecanoyl-CoA (R03858, EC 2.3.1.16). Catalysed by acetyl-CoA acyltransferase: M9799_10445, M9799_15445, M9799_17700.
Step 9: Lauroyl-CoA => 2-trans-Dodecenoyl-CoA. Lauroyl-CoA + FAD <=> 2-trans-Dodecenoyl-CoA + FADH2 (R03857, EC 1.3.8.7). Catalysed by acyl-CoA dehydrogenase: M9799_16130, M9799_18230, M9799_18325, M9799_18780.
Step 10: 2-trans-Dodecenoyl-CoA <=> (S)-3-Hydroxydodecanoyl-CoA. (S)-3-Hydroxydodecanoyl-CoA <=> 2-trans-Dodecenoyl-CoA + H2O (R04170, EC 4.2.1.17). Catalysed by enoyl-CoA hydratase: M9799_11040.
Step 11: (S)-3-Hydroxydodecanoyl-CoA <=> 3-Oxododecanoyl-CoA. (S)-3-Hydroxydodecanoyl-CoA + NAD+ <=> 3-Oxododecanoyl-CoA + NADH + H+ (R04741, EC 1.1.1.35). Catalysed by 3-hydroxyacyl-CoA dehydrogenase: M9799_10440, M9799_15440, M9799_17705.
Step 12: 3-Oxododecanoyl-CoA <=> Decanoyl-CoA + Acetyl-CoA. Decanoyl-CoA + Acetyl-CoA <=> CoA + 3-Oxododecanoyl-CoA (R04742, EC 2.3.1.16). Catalysed by acetyl-CoA acyltransferase: M9799_10445, M9799_15445, M9799_17700.
Step 13: Decanoyl-CoA => trans-Dec-2-enoyl-CoA. Decanoyl-CoA + FAD <=> trans-Dec-2-enoyl-CoA + FADH2 (R04754, EC 1.3.8.7). Catalysed by acyl-CoA dehydrogenase: M9799_16130, M9799_18230, M9799_18325, M9799_18780.
Step 14: trans-Dec-2-enoyl-CoA <=> (S)-Hydroxydecanoyl-CoA. (S)-Hydroxydecanoyl-CoA <=> trans-Dec-2-enoyl-CoA + H2O (R04744, EC 4.2.1.17). Catalysed by enoyl-CoA hydratase: M9799_11040.
Step 15: (S)-Hydroxydecanoyl-CoA <=> 3-Oxodecanoyl-CoA. (S)-Hydroxydecanoyl-CoA + NAD+ <=> 3-Oxodecanoyl-CoA + NADH + H+ (R04743, EC 1.1.1.35). Catalysed by 3-hydroxyacyl-CoA dehydrogenase: M9799_10440, M9799_15440, M9799_17705.
Step 16: 3-Oxodecanoyl-CoA <=> Octanoyl-CoA + Acetyl-CoA. Octanoyl-CoA + Acetyl-CoA <=> CoA + 3-Oxodecanoyl-CoA (R03778, EC 2.3.1.16). Catalysed by acetyl-CoA acyltransferase: M9799_10445, M9799_15445, M9799_17700.
Step 17: Octanoyl-CoA => trans-Oct-2-enoyl-CoA. Octanoyl-CoA + FAD <=> trans-Oct-2-enoyl-CoA + FADH2 (R03777, EC 1.3.8.7). Catalysed by acyl-CoA dehydrogenase: M9799_16130, M9799_18230, M9799_18325, M9799_18780.
Step 18: trans-Oct-2-enoyl-CoA <=> (S)-3-Hydroxyoctanoyl-CoA. (S)-3-Hydroxyoctanoyl-CoA <=> trans-Oct-2-enoyl-CoA + H2O (R04746, EC 4.2.1.17). Catalysed by enoyl-CoA hydratase: M9799_11040.
Step 19: (S)-3-Hydroxyoctanoyl-CoA <=> 3-Oxooctanoyl-CoA. (S)-3-Hydroxyoctanoyl-CoA + NAD+ <=> 3-Oxooctanoyl-CoA + NADH + H+ (R04745, EC 1.1.1.35). Catalysed by 3-hydroxyacyl-CoA dehydrogenase: M9799_10440, M9799_15440, M9799_17705.
Step 20: 3-Oxooctanoyl-CoA <=> Hexanoyl-CoA + Acetyl-CoA. Hexanoyl-CoA + Acetyl-CoA <=> CoA + 3-Oxooctanoyl-CoA (R04747, EC 2.3.1.16). Catalysed by acetyl-CoA acyltransferase: M9799_10445, M9799_15445, M9799_17700.
Step 21: Hexanoyl-CoA => trans-Hex-2-enoyl-CoA. Hexanoyl-CoA + FAD <=> trans-Hex-2-enoyl-CoA + FADH2 (R04751, EC 1.3.8.1, 1.3.8.7). Catalysed by butyryl-CoA dehydrogenase: M9799_06435; acyl-CoA dehydrogenase: M9799_16130, M9799_18230, M9799_18325, M9799_18780.
Step 22: trans-Hex-2-enoyl-CoA <=> (S)-Hydroxyhexanoyl-CoA. (S)-Hydroxyhexanoyl-CoA <=> trans-Hex-2-enoyl-CoA + H2O (R04749, EC 4.2.1.17). Catalysed by enoyl-CoA hydratase: M9799_11040.
Step 23: (S)-Hydroxyhexanoyl-CoA <=> 3-Oxohexanoyl-CoA. (S)-Hydroxyhexanoyl-CoA + NAD+ <=> 3-Oxohexanoyl-CoA + NADH + H+ (R04748, EC 1.1.1.35). Catalysed by 3-hydroxyacyl-CoA dehydrogenase: M9799_10440, M9799_15440, M9799_17705.
Step 24: 3-Oxohexanoyl-CoA <=> Butanoyl-CoA + Acetyl-CoA. Acetyl-CoA + Butanoyl-CoA <=> CoA + 3-Oxohexanoyl-CoA (R01177, EC 2.3.1.16, 2.3.1.9). Catalysed by acetyl-CoA C-acetyltransferase: M9799_06450, M9799_08230, M9799_11880, M9799_16580; acetyl-CoA acyltransferase: M9799_10445, M9799_15445, M9799_17700.
Step 25: Butanoyl-CoA => Crotonoyl-CoA. Butanoyl-CoA + FAD <=> FADH2 + Crotonoyl-CoA (R01175, EC 1.3.8.1, 1.3.8.7). Catalysed by butyryl-CoA dehydrogenase: M9799_06435; acyl-CoA dehydrogenase: M9799_16130, M9799_18230, M9799_18325, M9799_18780.
Step 26: Crotonoyl-CoA <=> (S)-3-Hydroxybutanoyl-CoA. (S)-3-Hydroxybutanoyl-CoA <=> Crotonoyl-CoA + H2O (R03026, EC 4.2.1.17). Catalysed by enoyl-CoA hydratase: M9799_11040.
Step 27: (S)-3-Hydroxybutanoyl-CoA <=> Acetoacetyl-CoA. (S)-3-Hydroxybutanoyl-CoA + NAD+ <=> Acetoacetyl-CoA + NADH + H+ (R01975, EC 1.1.1.35). Catalysed by 3-hydroxyacyl-CoA dehydrogenase: M9799_10440, M9799_15440, M9799_17705.
Step 28: Acetoacetyl-CoA <=> Acetyl-CoA. 2 Acetyl-CoA <=> CoA + Acetoacetyl-CoA (R00238, EC 2.3.1.16, 2.3.1.9). Catalysed by acetyl-CoA C-acetyltransferase: M9799_06450, M9799_08230, M9799_11880, M9799_16580; acetyl-CoA acyltransferase: M9799_10445, M9799_15445, M9799_17700.

Further reactions:
Hexadecanoic acid <=> Palmitoyl-CoA. ATP + Hexadecanoic acid + CoA <=> AMP + Palmitoyl-CoA + Diphosphate (R01280, EC 6.2.1.3). Catalysed by long-chain-fatty-acid---CoA ligase: M9799_09145, M9799_09910, M9799_10205, M9799_12060.
Glutaryl-CoA => Crotonoyl-CoA. Glutaryl-CoA + FAD <=> FADH2 + Crotonoyl-CoA + CO2 (R02487, EC 1.3.8.6). Catalysed by glutaryl-CoA dehydrogenase: M9799_11905.
Primary alcohol <=> Aldehyde. Primary alcohol + NAD+ <=> Aldehyde + NADH + H+ (R00623, EC 1.1.1.1). Catalysed by S-(hydroxymethyl)glutathione dehydrogenase / alcohol dehydrogenase: M9799_18440.
Oxidized rubredoxin => Reduced rubredoxin. 2 Reduced rubredoxin + NAD+ + H+ <=> 2 Oxidized rubredoxin + NADH (R02000, EC 1.18.1.3). Catalysed by 3-phenylpropionate/trans-cinnamate dioxygenase ferredoxin reductase component: M9799_07575.

Modules complete in this genome:
beta-Oxidation, acyl-CoA synthesis (M00086)
beta-Oxidation (M00087)
